L-kynurenine degradation in Polioptila caerulea

Class: Amino-acid degradation. Proteins placed by automatic annotation (unreviewed entries).

Sub-pathway: kynurenate from L-kynurenine
Step 1 of 2: kynurenine--oxoglutarate transaminase (EC 2.6.1.7); cysteine-S-conjugate beta-lyase (EC 4.4.1.13); kynurenine--glyoxylate transaminase (EC 2.6.1.63). Genes: Kyat3 (POLCAE_R06306, A0A7K5EU06)
  L-kynurenine + 2-oxoglutarate = kynurenate + L-glutamate + H2O [RHEA:65560]
  an S-substituted L-cysteine + H2O = a thiol + pyruvate + NH4(+) [RHEA:18121]
  L-kynurenine + glyoxylate = kynurenate + glycine + H2O [RHEA:65896]
  3-hydroxy-L-kynurenine + glyoxylate = xanthurenate + glycine + H2O [RHEA:65900]
